Pathway: Citrate cycle (TCA cycle) - Leuconostoc mesenteroides subsp. mesenteroides ATCC 8293
KEGG pathway lme00020
Organism: Leuconostoc mesenteroides subsp. mesenteroides ATCC 8293 (Prokaryotes > Bacteria > Bacilli > Leuconostoc)
Projected from a reference pathway through KEGG orthologs, so not all of it need apply to this organism.
Class: Metabolism > Carbohydrate metabolism

[Pyruvate oxidation, pyruvate => acetyl-CoA (module M00307, complete in this genome)]
1. Pyruvate + Thiamin diphosphate => 2-(alpha-Hydroxyethyl)thiamine diphosphate. Pyruvate + Thiamin diphosphate <=> 2-(alpha-Hydroxyethyl)thiamine diphosphate + CO2 (R00014, EC 1.2.4.1). Catalysed by pyruvate dehydrogenase E1 component subunit alpha: LEUM_0737; pyruvate dehydrogenase E1 component subunit beta: LEUM_0738.
2. 2-(alpha-Hydroxyethyl)thiamine diphosphate + Enzyme N6-(lipoyl)lysine <=> [Dihydrolipoyllysine-residue acetyltransferase] S-acetyldihydrolipoyllysine + Thiamin diphosphate (R03270, EC 1.2.4.1). Catalysed by pyruvate dehydrogenase E1 component subunit alpha: LEUM_0737; pyruvate dehydrogenase E1 component subunit beta: LEUM_0738.
3. [Dihydrolipoyllysine-residue acetyltransferase] S-acetyldihydrolipoyllysine <=> Acetyl-CoA + Enzyme N6-(dihydrolipoyl)lysine. Acetyl-CoA + Enzyme N6-(dihydrolipoyl)lysine <=> CoA + [Dihydrolipoyllysine-residue acetyltransferase] S-acetyldihydrolipoyllysine (R02569, EC 2.3.1.12). Catalysed by pyruvate dehydrogenase E2 component (dihydrolipoyllysine-residue acetyltransferase): LEUM_0739.
* Alternative to steps 1-3: Pyruvate => Acetyl-CoA. Pyruvate + CoA + NAD+ <=> Acetyl-CoA + CO2 + NADH + H+ (R00209, EC 1.2.1.104). Catalysed by pyruvate dehydrogenase E1 component subunit alpha: LEUM_0737; pyruvate dehydrogenase E1 component subunit beta: LEUM_0738; dihydrolipoyl dehydrogenase: LEUM_0740; pyruvate dehydrogenase E2 component (dihydrolipoyllysine-residue acetyltransferase): LEUM_0739.
4. Enzyme N6-(dihydrolipoyl)lysine <=> Enzyme N6-(lipoyl)lysine. Enzyme N6-(dihydrolipoyl)lysine + NAD+ <=> Enzyme N6-(lipoyl)lysine + NADH + H+ (R07618, EC 1.8.1.4). Catalysed by dihydrolipoyl dehydrogenase: LEUM_0740.

[Modules complete in this genome]
* Pyruvate oxidation, pyruvate => acetyl-CoA (M00307)
